L-proline biosynthesis in Candidatus Paraburkholderia kirkii UZHbot1

Class: Amino-acid biosynthesis. Proteins placed by automatic annotation (unreviewed entries).

Sub-pathway: L-glutamate 5-semialdehyde from L-glutamate
Step 1 of 2: glutamate 5-kinase (EC 2.7.2.11). Genes: proB (BKIR_c8_3443, G4MI16)
  L-glutamate + ATP = L-glutamyl 5-phosphate + ADP [RHEA:14877]
Step 2 of 2: glutamate-5-semialdehyde dehydrogenase (EC 1.2.1.41). Genes: proA (BKIR_c16_1927, G4M7A6)
  L-glutamate 5-semialdehyde + phosphate + NADP(+) = L-glutamyl 5-phosphate + NADPH + H(+) [RHEA:19541]

Sub-pathway: L-proline from L-glutamate 5-semialdehyde
Step 1 of 1: pyrroline-5-carboxylate reductase (EC 1.5.1.2). Genes: proC (BKIR_c10_6273, G4M2M4)
  L-proline + NADP(+) = (S)-1-pyrroline-5-carboxylate + NADPH + 2 H(+) [RHEA:14109]
  L-proline + NAD(+) = (S)-1-pyrroline-5-carboxylate + NADH + 2 H(+) [RHEA:14105]
